phytol salvage pathway

Organism: Sorghum bicolor
Source: SorghumBicolorCyc table of 20230103 (computationally predicted pathway/genome database)

Identifier: PWY-5107
Synonyms: phytyl-PP biosynthesis (from phytol); phytyl-diphosphate biosynthesis (from phytol)
Pathway class: Diterpenoid Biosynthesis
Linked pathways: phytyl diphosphate -> vitamin E biosynthesis (tocopherols) -> phylloquinol biosynthesis; phytol -> chlorophyll a degradation I
Evidence in the reference record: experimental
References: PMID 16306049, 16361393

Summary (from the reference record of this pathway):
General Information: During senescence chlorophyll is degraded by chlorophyllase. This results in the release of large amounts of chlorophyllide and phytol. Although the degradation pathway of chlorophyllide (see chlorophyll a degradation I) has been the subject of a number of studies, the fate of phytol is not so clear. It has been shown that chlorophyll degradation is linked to vitamin E biosynthesis (tocopherols) during senescence, prompting the hypothesis that phytol released from chlorophyll might be channeled into tocopherol synthesis via a salvage pathway. This view was further supported by the phenotype of the Arabidopsis phytol kinase mutant vte5-1. Blocking the first step of phytol salvage, the mutant seed tocopherol levels were reduced to 20% of the wild type[PMID 16361393]. Feeding experiments of Arabidopsis seedlings with radioactive phytol have indeed shown that, besides chlorophyll, free phytol is incorporated into tocopherol and a variety of undefined lipid esters [PMID 16306049]. Moreover, although it is unlikely that large amounts of phytol released from chlorophyll degradation be incorporated into phylloquinone, this compound was nevertheless identified as a product of phytol recycling along with the other lipid esters [PMID 16306049]. Enzymatic steps: Although both enzyme activities required for this pathway (phytol kinase and phytyl-P kinase activities) have been detected in plants, only the enzymes catalyzing the phytol kinase reaction has been isolated: a mutant involved in tocopherol biosynthesis in Arabidopsis (vte5-1) has been shown to be affected in phytyl-P formation. The gene affected by the mutation was subsequently shown to encode a protein with phytol kinase activity when heterologously expressed in E. coli[PMID 16361393].

Reaction steps:
1. phytol + CTP => H+ + phytyl monophosphate + CDP (EC 2.7.1.182; RXN-7683)
   enzyme: phytol kinase, encoded by Sobic.006G260800
2. phytyl monophosphate + a nucleoside triphosphate => phytyl diphosphate + a nucleoside diphosphate (EC 2.7.4; RXN-7763)
   no enzyme is linked to this step in the database

Genes (1): Sobic.006G260800
